Ube2e3
Organism: Mus musculus (translated from human by orthology)
Identifier: P52483
Protein name: Ubiquitin-conjugating enzyme E2 E3

Regulation collected from pathway and interaction resources:
Chuk acts on Ube2e3 [HPRD, PhosphoPoint, SPIKE; PMID 9409737, 16713569]
Acvr1 (Activin receptor type-1) acts on Ube2e3 [HPRD, PhosphoPoint; PMID 15761153]
Tgfbr1 (TGF-beta receptor type-1) acts on Ube2e3 [HPRD, PhosphoPoint; PMID 15761153]
Ar (Androgen receptor) regulates transcription of Ube2e3 [HTRIdb; PMID 20610535]
Foxp3 (Forkhead box protein P3) regulates transcription of Ube2e3 [HTRIdb; PMID 20554955]
Binding partners, no direction known: Arid3a [HPRD, Lit-BM-17, SPIKE; PMID 15017387]; Atxn1 [HPRD, IntAct, SPIKE; PMID 16713569, 32814053]; Brca1 [HINT, Lit-BM-17; PMID 17873885, 19712108, 21965653]; Chfr [HuRI, SPIKE; PMID 19549727]; Cnot4 [HINT, HPRD, Lit-BM-17, SPIKE; PMID 11823428, 15001359, 19690564]; Gm28043 [HPRD, Lit-BM-17, SPIKE; PMID 11322894, 16713569]; Ipo11 [HPRD, Lit-BM-17; PMID 11809816, 15545318]; Mid1 [HINT, HuRI, IntAct, Lit-BM-17, SPIKE; PMID 21143188, 19549727, 25416956, 31515488, 32296183]; Mid2 [HINT, HuRI; PMID 21143188]; Mul1 [BioGRID, HINT, Lit-BM-17, SPIKE; PMID 32005965, 25224329, 19690564]; Otub1 [HINT, HuRI, IntAct; PMID 26752685, 33961781, 32296183]; Rnf10 [HINT, SPIKE; PMID 33961781, 19549727]; Rnf11 [IntAct, SPIKE; PMID 19549727, 32814053]; Rnf115 [HuRI, IntAct, SPIKE; PMID 19690564, 32296183]; Rnf14 [HINT, Lit-BM-17, SPIKE; PMID 11322894, 19549727]; Rnf167 [HINT, Lit-BM-17, SPIKE; PMID 33650289, 19690564, 23414517]; Rnf185 [HuRI, IntAct; PMID 19549727, 25416956, 31515488, 32296183]; Rnf2 [HuRI, IntAct; PMID 19549727, 32296183]; Rnf25 [HINT, IntAct, Lit-BM-17; PMID 24901938, 26475854, 33961781, 19549727, 19690564]; Rnf4 [HINT, Lit-BM-17, SPIKE; PMID 25960396, 19549727]; Rnf5 [HINT, HPRD, HuRI, IntAct, Lit-BM-17, SPIKE; PMID 15545318, 14667819, 19549727, 25416956, 31515488, 32296183, 16713569]; Rnf8 [HPRD, Lit-BM-17, SPIKE; PMID 11322894, 16713569]; Trim39 [HuRI, IntAct, SPIKE; PMID 19549727, 25416956, 31515488]; Trim50 [HINT, HuRI; PMID 21143188]; Wwp2 [HINT, HuRI; PMID 22496338]